Organism: Roseovarius mucosus. Proteins placed by automatic annotation (unreviewed entries).

Member: apolipoprotein N-acyltransferase (EC 2.3.1.269). Genes: lnt (ROSMUCSMR3_00927, A0A1V0RKY2), lnt (ROSMUCSMR3_04050, A0A1V0RUN7)
  N-terminal S-1,2-diacyl-sn-glyceryl-L-cysteinyl-[lipoprotein] + a glycerophospholipid = N-acyl-S-1,2-diacyl-sn-glyceryl-L-cysteinyl-[lipoprotein] + a 2-acyl-sn-glycero-3-phospholipid + H(+) [RHEA:48228]

Pathway: lipoprotein biosynthesis (N-acyl transfer) (protein modification) in Roseovarius mucosus.
